Glycerol degradation via glycerol kinase pathway in Biomaibacter acetigenes

Class: Polyol metabolism. Proteins placed by automatic annotation (unreviewed entries).

Sub-pathway: sn-glycerol 3-phosphate from glycerol
Step 1 of 1: glycerol kinase (EC 2.7.1.30). Genes: glpK (D2962_14800, A0A3G2R9J9)
  glycerol + ATP = sn-glycerol 3-phosphate + ADP + H(+) [RHEA:21644]
